# Phosphotransferase system (PTS) - Microbacterium wangchenii
KEGG pathway mwa02060
Organism: Microbacterium wangchenii (Prokaryotes > Bacteria > Actinomycetota > Microbacterium)
The steps and any description are KEGG's general ones. This genome's genes are matched to them by orthology.
Class: Environmental Information Processing > Membrane transport

Interactions and regulation (reference wiring, genes placed by orthology):
* ptsP activates E4K62_04705 [ptsH] by phosphorylation.
* E4K62_04705 [ptsH] activates E4K62_04710 [celA] and E4K62_04690 [cmtB]/E4K62_04695 [mtlA] by phosphorylation.
* E4K62_04690 [cmtB]/E4K62_04695 [mtlA] is linked to D-Mannitol 1-phosphate (relation type not given).
* E4K62_04710 [celA] is linked to N,N'-Diacetylchitobiose 6'-phosphate/6-Phospho-beta-D-glucosyl-(1,4)-D-glucose (relation type not given).
* E4K62_13860 [fruK]/E4K62_16530 [fruK] is linked to beta-D-Fructose 1,6-bisphosphate (relation type not given).
* Mannitol is linked to E4K62_04690 [cmtB]/E4K62_04695 [mtlA] (relation type not given).
* Cellobiose/Chitobiose is linked to E4K62_04710 [celA] (relation type not given).

Genes:
* ptsP (E4K62_04700): phosphoenolpyruvate--protein phosphotransferase [K08483; EC 2.7.3.9]
* E4K62_04705: HPr family phosphocarrier protein [K02784]
* E4K62_04690: PTS mannitol transporter subunit IIA [K02798; EC 2.7.1.197]
* E4K62_04695: PTS mannitol transporter subunit IICB [K02800; EC 2.7.1.197]
* E4K62_04710: PTS sugar transporter [K02760; EC 2.7.1.196, 2.7.1.205]
* E4K62_13860: phosphofructokinase [K00882; EC 2.7.1.56]
* E4K62_16530: 1-phosphofructokinase family hexose kinase [K00882; EC 2.7.1.56]
